# Cysteine and methionine metabolism - Actinocatenispora sera
KEGG pathway aser00270
Organism: Actinocatenispora sera (Prokaryotes > Bacteria > Actinomycetota > Actinocatenispora)
The steps and any description are KEGG's general ones. This genome's genes are matched to them by orthology.
Class: Metabolism > Amino acid metabolism

[Cysteine biosynthesis, homocysteine + serine => cysteine (module M00338, complete in this genome)]
1) L-Serine + L-Homocysteine => L-Cystathionine. L-Serine + L-Homocysteine <=> L-Cystathionine + H2O (R01290, EC 4.2.1.22). Catalysed by cystathionine beta-synthase: Asera_01590.
2) L-Cystathionine <=> L-Cysteine. L-Cystathionine + H2O <=> L-Cysteine + Ammonia + 2-Oxobutanoate (R01001, EC 4.4.1.1). Catalysed by cystathionine gamma-lyase: cysA (Asera_52600).

[Methionine biosynthesis, aspartate => homoserine => methionine (module M00017, partly present)]
1) L-Aspartate => 4-Phospho-L-aspartate. ATP + L-Aspartate <=> ADP + 4-Phospho-L-aspartate (R00480, EC 2.7.2.4). Catalysed by aspartate kinase: lysC (Asera_17080).
2) 4-Phospho-L-aspartate => L-Aspartate 4-semialdehyde. L-Aspartate 4-semialdehyde + Orthophosphate + NADP+ <=> 4-Phospho-L-aspartate + NADPH + H+ (R02291, EC 1.2.1.11). Catalysed by aspartate-semialdehyde dehydrogenase: asd_1 (Asera_17070), asd_2 (Asera_50940).
3) L-Aspartate 4-semialdehyde <=> L-Homoserine. L-Homoserine + NAD+ <=> L-Aspartate 4-semialdehyde + NADH + H+ (R01773, EC 1.1.1.3). Catalysed by homoserine dehydrogenase: thrA (Asera_38760). Alternatively: L-Homoserine + NADP+ <=> L-Aspartate 4-semialdehyde + NADPH + H+ (R01775, EC 1.1.1.3). Catalysed by homoserine dehydrogenase: thrA.
4) L-Homoserine <=> O-Succinyl-L-homoserine. Reaction R01777. No gene is listed for this step.
5) O-Succinyl-L-homoserine => L-Cystathionine. O-Succinyl-L-homoserine + L-Cysteine <=> L-Cystathionine + Succinate (R03260, EC 2.5.1.48). Catalysed by cystathionine gamma-synthase: Asera_01530.
6) From the product of step 3: L-Homoserine => O-Phospho-L-homoserine. ATP + L-Homoserine <=> ADP + O-Phospho-L-homoserine (R01771, EC 2.7.1.39). Catalysed by homoserine kinase: thrB (Asera_38840).
7) O-Phospho-L-homoserine => L-Cystathionine. Reaction R13363. No gene is listed for this step.
8) L-Cystathionine => L-Homocysteine. L-Cystathionine + H2O <=> L-Homocysteine + Ammonia + Pyruvate (R01286, EC 4.4.1.13). Catalysed by cysteine-S-conjugate beta-lyase: Asera_48130.
9) L-Homocysteine => L-Methionine. 5-Methyltetrahydrofolate + L-Homocysteine <=> Tetrahydrofolate + L-Methionine (R00946, EC 2.1.1.13). Catalysed by 5-methyltetrahydrofolate--homocysteine methyltransferase: metH (Asera_43220). Alternatively: 5-Methyltetrahydropteroyltri-L-glutamate + L-Homocysteine <=> Tetrahydropteroyltri-L-glutamate + L-Methionine (R04405, EC 2.1.1.14). Catalysed by 5-methyltetrahydropteroyltriglutamate--homocysteine methyltransferase: Asera_42010.

[Methionine degradation (module M00035, partly present)]
1) L-Methionine => S-Adenosyl-L-methionine. Orthophosphate + Diphosphate + S-Adenosyl-L-methionine <=> ATP + L-Methionine + H2O (R00177, EC 2.5.1.6). Catalysed by S-adenosylmethionine synthetase: metK (Asera_46680).
2) S-Adenosyl-L-methionine => S-Adenosyl-L-homocysteine. Reaction R04858. No gene is listed for this step.
3) S-Adenosyl-L-homocysteine => L-Homocysteine. S-Adenosyl-L-homocysteine + H2O <=> Adenosine + L-Homocysteine (R00192, EC 3.13.2.1). Catalysed by adenosylhomocysteinase: ahcY_1 (Asera_35770), ahcY_2 (Asera_35800).
4) L-Serine + L-Homocysteine => L-Cystathionine. Reaction R01290 (Asera_01590), as in step 1 of module M00338.

[Further reactions]
* S-Adenosylmethioninamine => 5'-Methylthioadenosine. S-Adenosylmethioninamine + Putrescine <=> 5'-Methylthioadenosine + Spermidine (R01920, EC 2.5.1.16). Catalysed by spermidine synthase: speE1 (Asera_13920).
* 5'-Methylthioadenosine => S-Methyl-5-thio-D-ribose 1-phosphate. 5'-Methylthioadenosine + Orthophosphate <=> Adenine + S-Methyl-5-thio-D-ribose 1-phosphate (R01402, EC 2.4.2.28). Catalysed by 5'-methylthioadenosine phosphorylase: Asera_64370.
* S-Methyl-5-thio-D-ribose 1-phosphate <=> S-Methyl-5-thio-D-ribulose 1-phosphate (R04420, EC 5.3.1.23). Catalysed by methylthioribose-1-phosphate isomerase: Asera_15780.
* 5'-Methylthioadenosine => 5'-S-Methyl-5'-thioinosine. 5'-Methylthioadenosine + H2O <=> 5'-S-Methyl-5'-thioinosine + Ammonia (R09660, EC 3.5.4.31). Catalysed by 5-methylthioadenosine/S-adenosylhomocysteine deaminase: Asera_11880.
* S-Inosyl-L-homocysteine => S-Adenosyl-L-homocysteine. S-Adenosyl-L-homocysteine + H2O <=> S-Inosyl-L-homocysteine + Ammonia (R00193, EC 3.5.4.28). Catalysed by 5-methylthioadenosine/S-adenosylhomocysteine deaminase: Asera_11880.
* O-Acetyl-L-homoserine => L-Homocysteine. O-Acetyl-L-homoserine + Thiosulfate + Thioredoxin + H+ <=> L-Homocysteine + Sulfite + Thioredoxin disulfide + Acetate (R02026). Catalysed by cystathionine gamma-synthase: Asera_01530.
* O-Acetyl-L-homoserine => L-Cystathionine. O-Acetyl-L-homoserine + L-Cysteine <=> L-Cystathionine + Acetate (R03217, EC 2.5.1.48). Catalysed by cystathionine gamma-synthase: Asera_01530.
* O-Succinyl-L-homoserine => 2-Oxobutanoate. O-Succinyl-L-homoserine + H2O <=> 2-Oxobutanoate + Succinate + Ammonia (R00999, EC 2.5.1.48). Catalysed by cystathionine gamma-synthase: Asera_01530.
* 2-Oxobutanoate <=> (S)-2-Aminobutanoate. (S)-2-Aminobutanoate + 2-Oxoglutarate <=> 2-Oxobutanoate + L-Glutamate (R10991, EC 2.6.1.42). Catalysed by branched-chain amino acid aminotransferase: ilvE (Asera_52810).
* O-Succinyl-L-homoserine => L-Homocysteine. O-Succinyl-L-homoserine + Hydrogen sulfide <=> L-Homocysteine + Succinate (R01288, EC 2.5.1.48). Catalysed by cystathionine gamma-synthase: Asera_01530.
* L-Cysteine <=> Pyruvate. L-Cysteine + H2O <=> Hydrogen sulfide + Pyruvate + Ammonia (R00782, EC 4.4.1.1, 4.4.1.13, 4.4.1.28). Catalysed by cystathionine gamma-lyase: cysA; cysteine-S-conjugate beta-lyase: Asera_48130; L-cysteine desulfidase: Asera_19100.
* Mercaptopyruvate => Pyruvate. Mercaptopyruvate + Thioredoxin <=> Hydrogen sulfide + Pyruvate + Thioredoxin disulfide (R03105, EC 2.8.1.2). Catalysed by thiosulfate/3-mercaptopyruvate sulfurtransferase: Asera_06890, sseA (Asera_53990).
* L-Cysteate => HSO3- + Pyruvate. L-Cysteate + H2O <=> Pyruvate + HSO3- + Ammonia (R07634, EC 4.4.1.25). Catalysed by L-cysteate sulfo-lyase: Asera_13220.
* L-Cystine => Thiocysteine. L-Cystine + H2O <=> Pyruvate + Ammonia + Thiocysteine (R02408, EC 4.4.1.1, 4.4.1.13). Catalysed by cystathionine gamma-lyase: cysA; cysteine-S-conjugate beta-lyase: Asera_48130.
* L-Serine => Dehydroalanine. L-Serine <=> Dehydroalanine + H2O (R00590, EC 4.3.1.17). Catalysed by L-serine dehydratase: sdaA (Asera_03590).
* O-Phospho-L-serine <=> 3-Phosphonooxypyruvate. O-Phospho-L-serine + 2-Oxoglutarate <=> 3-Phosphonooxypyruvate + L-Glutamate (R04173, EC 2.6.1.52). Catalysed by phosphoserine aminotransferase: serC (Asera_03720).
* 3-Phosphonooxypyruvate <=> 3-Phospho-D-glycerate. 3-Phospho-D-glycerate + NAD+ <=> 3-Phosphonooxypyruvate + NADH + H+ (R01513, EC 1.1.1.95). Catalysed by D-3-phosphoglycerate dehydrogenase / 2-oxoglutarate reductase: Asera_11140, serA (Asera_41630).
* (2R)-3-Sulfolactate <=> 3-Sulfopyruvate. (2R)-3-Sulfolactate + NAD+ <=> 3-Sulfopyruvate + NADH + H+ (R07136, EC 1.1.1.37). Catalysed by malate dehydrogenase: mdh_1 (Asera_22730), mdh_2 (Asera_48420).
* D-Cysteate + H2O <=> Pyruvate + HSO3- + Ammonia (R13759). Catalysed by L-cysteate sulfo-lyase: Asera_13220.

[Modules complete in this genome]
* Cysteine biosynthesis, homocysteine + serine => cysteine (M00338)
